L-valine biosynthesis in Clostridium scatologenes

Class: Amino-acid biosynthesis. Proteins placed by automatic annotation (unreviewed entries).

Sub-pathway: L-valine from pyruvate
Step 1 of 4: acetolactate synthase (EC 2.2.1.6). Genes: CSCA_1706 (A0A0E3GQM5), CSCA_1705 (A0A0E3JYG1), CSCA_1968 (A0A0E3JYN2)
  2 pyruvate + H(+) = (2S)-2-acetolactate + CO2 [RHEA:25249]
Step 2 of 4: ketol-acid reductoisomerase (NADP(+)) (EC 1.1.1.86); ketol-acid reductoisomerase [NAD(P)(+)] (EC 1.1.1.383). Genes: ilvC (CSCA_1711, A0A0E3GQM6), ilvC (CSCA_1969, A0A0E3M7P7)
  (2R)-2,3-dihydroxy-3-methylbutanoate + NADP(+) = (2S)-2-acetolactate + NADPH + H(+) [RHEA:22068]
  (2R,3R)-2,3-dihydroxy-3-methylpentanoate + NADP(+) = (S)-2-ethyl-2-hydroxy-3-oxobutanoate + NADPH + H(+) [RHEA:13493]
Step 3 of 4: dihydroxy-acid dehydratase (EC 4.2.1.9). Genes: ilvD (CSCA_0187, A0A0E3JWM1)
  (2R,3R)-2,3-dihydroxy-3-methylpentanoate = (S)-3-methyl-2-oxopentanoate + H2O [RHEA:27694]
  (2R)-2,3-dihydroxy-3-methylbutanoate = 3-methyl-2-oxobutanoate + H2O [RHEA:24809]
Step 4 of 4: branched-chain-amino-acid transaminase (EC 2.6.1.42). Genes: CSCA_3877 (A0A0E3K2P8)
  L-isoleucine + 2-oxoglutarate = (S)-3-methyl-2-oxopentanoate + L-glutamate [RHEA:24801]
  L-valine + 2-oxoglutarate = 3-methyl-2-oxobutanoate + L-glutamate [RHEA:24813]
  L-leucine + 2-oxoglutarate = 4-methyl-2-oxopentanoate + L-glutamate [RHEA:18321]
